Folate biosynthesis in Cycloclasticus sp. (strain P1)
Subsystem of Path2Models BMID000000142644, a genome-scale metabolic model of Cycloclasticus sp. (strain P1). It holds 25 reactions and 16 genes.
The model assigns no subsystems; reactions are grouped by the KEGG pathway of their KEGG reaction, so a group may be only a fragment of its pathway. Arrows are two-way because the pipeline did not curate directions.

1. dihydrofolate:NAD+ oxidoreductase, EC 1.5.1.3
   H(+) + NADH(2-) + folate <-> dihydrofolate(2-) + NAD(+)  (intracellular)
   Genes: Q91_1878

2. 5,6,7,8-tetrahydrofolate:NAD+ oxidoreductase, EC 1.5.1.3
   H(+) + NADH(2-) + dihydrofolate(2-) <-> (6S)-5,6,7,8-tetrahydrofolate + NAD(+)  (intracellular)
   Genes: Q91_1878

3. 5,6,7,8-tetrahydrofolate:NAD+ oxidoreductase, EC 1.5.1.3
   2 H(+) + 2 NADH(2-) + folate <-> (6S)-5,6,7,8-tetrahydrofolate + 2 NAD(+)  (intracellular)
   Genes: Q91_1878

4. 5,6,7,8-tetrahydrofolate:NADP+ oxidoreductase, EC 1.5.1.3
   H(+) + dihydrofolate(2-) + NADPH <-> NADP(+) + (6S)-5,6,7,8-tetrahydrofolate  (intracellular)
   Genes: Q91_1878

5. dihydrofolate:NADP+ oxidoreductase, EC 1.5.1.3
   H(+) + NADPH + folate <-> dihydrofolate(2-) + NADP(+)  (intracellular)
   Genes: Q91_1878

6. 7,8-dihydropteroate:L-glutamate ligase (ADP-forming), EC 6.3.2.12, 6.3.2.17
   H(+) + dihydrofolate(2-) + ADP + phosphate <-> ATP + L-glutamate + 7,8-dihydropteroate  (intracellular)
   Genes: Q91_1085

7. 2-amino-4-hydroxy-6-hydroxymethyl-7,8-dihydropteridine-diphosphate:4-aminobenzoate 2-amino-4-hydroxydihydropteridine-6-methenyltransferase, EC 2.5.1.15
   2-Amino-4-hydroxy-6-hydroxymethyl-7,8-dihydropteridine diphosphate + 4-aminobenzoate <-> diphosphate(3-) + 7,8-dihydropteroate  (intracellular)
   Genes: Q91_1449

8. 2-amino-4-hydroxy-6-hydroxymethyl-7,8-dihydropteridine:4-aminobenzoate 2-amino-4-hydroxydihydropteridine-6-methenyltransferase, EC 2.5.1.15
   H2O + 7,8-dihydropteroate <-> 4-aminobenzoate + 2-amino-6-(hydroxymethyl)-7,8-dihydropteridin-4-ol  (intracellular)
   Genes: Q91_1449

9. ATP:2-amino-4-hydroxy-6-hydroxymethyl-7,8-dihydropteridine 6'-pyrophosphotransferase, EC 2.7.6.3
   H(+) + 2-Amino-4-hydroxy-6-hydroxymethyl-7,8-dihydropteridine diphosphate + AMP <-> ATP + 2-amino-6-(hydroxymethyl)-7,8-dihydropteridin-4-ol  (intracellular)
   Genes: Q91_0096 or Q91_0429

10. 2-amino-4-hydroxy-6-(D-erythro-1,2,3-trihydroxypropyl)-7,8-dihydropteridine glycolaldehyde-lyase, EC 4.1.2.25
   7,8-dihydroneopterin <-> glycolaldehyde + 2-amino-6-(hydroxymethyl)-7,8-dihydropteridin-4-ol  (intracellular)
   Genes: Q91_0097

11. 4-amino-4-deoxychorismate pyruvate-lyase, EC 4.1.3.38
   H(+) + pyruvate + 4-aminobenzoate <-> 4-amino-4-deoxychorismate(1-)  (intracellular)
   Genes: Q91_1366

12. GTP 8,9-lyase (cyclic pyranopterin monophosphate-forming), EC 4.1.99.18
   H2O + GTP <-> diphosphate(3-) + cyclic pyranopterin monophosphate hydrate  (intracellular)
   Genes: Q91_1843 or Q91_1889

13. R09395
   cyclic pyranopterin monophosphate hydrate + 2 a sulfur acceptor <-> Molybdopterin  (intracellular)
   Genes: Q91_1887 or Q91_1888

14. Tetrahydrofolyl-[Glu](n):L-glutamate gamma-ligase (ADP-forming), EC 6.3.2.17
   Tetrahydrofolyl-[Glu](n) + ATP + L-glutamate <-> Tetrahydrofolyl-[Glu](n) + ADP + phosphate  (intracellular)
   Genes: Q91_1085

15. Tetrahydrofolate:L-glutamate gamma-ligase (ADP-forming), EC 6.3.2.17
   ATP + (6S)-5,6,7,8-tetrahydrofolate + L-glutamate <-> a tetrahydrofolate-glutamate + ADP + phosphate  (intracellular)
   Genes: Q91_1085

16. 5,6,7,8-tetrahydrofolate:NADP+ oxidoreductase, EC 1.5.1.3
   2 H(+) + 2 NADPH + folate <-> 2 NADP(+) + (6S)-5,6,7,8-tetrahydrofolate  (intracellular)
   Genes: Q91_1878

17. 7-aminomethyl-7-carbaguanine:NADP+ oxidoreductase, EC 1.7.1.13
   3 H(+) + 7-cyano-7-deazaguanine + 2 NADPH <-> 7-ammoniomethyl-7-deazaguanine + 2 NADP(+)  (intracellular)
   Genes: Q91_0677

18. GTP 8,9-hydrolase, EC 3.5.4.16
   H(+) + H2O + GTP <-> Formamidopyrimidine nucleoside triphosphate  (intracellular)
   Genes: Q91_0726

19. formamidopyrimidine nucleoside triphosphate amidohydrolase, EC 3.5.4.16
   H2O + Formamidopyrimidine nucleoside triphosphate <-> 2 H(+) + formate + triaminopyrimidine triphosphate  (intracellular)
   Genes: Q91_0726

20. 2,5-Diaminopyrimidine nucleoside triphosphate mutase, EC 3.5.4.16
   H(+) + triaminopyrimidine triphosphate <-> 2,5-Diamino-6-(5'-triphosphoryl-3',4'-trihydroxy-2'-oxopentyl)- amino-4-oxopyrimidine  (intracellular)
   Genes: Q91_0726

21. 2-Amino-4-hydroxy-6-(erythro-1,2,3-trihydroxypropyl) dihydropteridine triphosphate hydrolase, EC 3.5.4.16
   H(+) + H2O + 7,8-dihydroneopterin 3'-triphosphate(4-) <-> 2,5-Diamino-6-(5'-triphosphoryl-3',4'-trihydroxy-2'-oxopentyl)- amino-4-oxopyrimidine  (intracellular)
   Genes: Q91_0726

22. 7-carboxy-7-carbaguanine:ammonia ligase (ADP-forming), EC 6.3.4.20
   H(+) + H2O + 7-cyano-7-deazaguanine + ADP + phosphate <-> NH4(+) + ATP + 7-carboxy-7-deazaguanine  (intracellular)
   Genes: Q91_0478

23. 6-carboxy-5,6,7,8-tetrahydropterin ammonia-lyase, EC 4.3.99.3
   H(+) + 6-carboxy-5,6,7,8-tetrahydropterin <-> NH4(+) + 7-carboxy-7-deazaguanine  (intracellular)
   Genes: Q91_0477

24. 2-amino-4-hydroxy-6-(erythro-1,2,3-trihydroxypropyl) dihydropteridine triphosphate lyase, EC 4.2.3.12
   H(+) + triphosphate(4-) + 6-pyruvoyl-5,6,7,8-tetrahydropterin <-> H(+) + 7,8-dihydroneopterin 3'-triphosphate(4-)  (intracellular)
   Genes: Q91_0556

25. 7,8-dihydroneopterin 3'-triphosphate acetaldehyde-lyase (6-carboxy-5,6,7,8-tetrahydropterin and triphosphate-forming), EC 4.1.2.50
   H(+) + H2O + 7,8-dihydroneopterin 3'-triphosphate(4-) <-> 2 H(+) + 6-carboxy-5,6,7,8-tetrahydropterin + triphosphate(4-) + acetaldehyde  (intracellular)
   Genes: Q91_0556

Genes: Q91_1878, Q91_1366, Q91_1085, Q91_1449, Q91_0096, Q91_0429, Q91_0097, Q91_0726, Q91_0556, Q91_1843, Q91_1889, Q91_1887, Q91_1888, Q91_0477, Q91_0478, Q91_0677